One subsystem of Gut microbiome atlas model msp_0915c, a genome-scale metabolic model of unclassified Candidatus Gastranaerophilales (metagenomic species pangenome msp_0915c): 10 reactions.
The model file names no subsystems; reactions are grouped by the subsystem or pathway that their identifiers have in BiGG, VMH, KEGG or MetaCyc, so a group may be only a fragment of its pathway.

1. GTP 7,8-8,9-dihydrolase (pyrophosphate-forming), EC 3.5.4.25
   3 H2O + GTP → PPi + Formate + H+ + 2,5-Diamino-6-(5'-phosphoribosylamino)-4-pyrimidineone  (cytosol)

2. 2,5-Diamino-6-hydroxy-4-(5-phosphoribosylamino)-pyrimidine, EC 3.5.4.26
   H2O + H+ + 2,5-Diamino-6-(5'-phosphoribosylamino)-4-pyrimidineone → NH3 + 5-Amino-6--5-phosphoribosylaminouracil  (cytosol)

3. 5-amino-6-(5-phosphoribitylamino)uracil:NADP+ 1'-oxidoreductase, EC 1.1.1.193
   NADPH + H+ + 5-Amino-6--5-phosphoribosylaminouracil → NADP + 5-Amino-6--5-phosphoribitylaminouracil  (cytosol)

4. pyrimidine phosphatase, EC 3.1.3.-
   H2O + 5-Amino-6--5-phosphoribitylaminouracil → Phosphate + H+ + 4--1-D-Ribitylamino-5-aminouracil  (cytosol)

5. 6,7-Dimethyl-8-(1-D-ribityl)lumazine:6,7-dimethyl-8-(1-D-ribityl), EC 2.5.1.9
   4--1-D-Ribitylamino-5-aminouracil + 3-4-dihydroxy-2-butanone4-phosphate ⇌ 2 H2O + Phosphate + H+ + 6-7-Dimethyl-8--1-D-ribityllumazine  (cytosol)

6. 6,7-Dimethyl-8-(1-D-ribityl)lumazine:6,7-dimethyl-8-(1-D-ribityl), EC 2.5.1.9
   2 6-7-Dimethyl-8--1-D-ribityllumazine → Riboflavin + 4--1-D-Ribitylamino-5-aminouracil  (cytosol)

7. ATP:riboflavin 5'-phosphotransferase, EC 2.7.1.26
   ATP + Riboflavin → ADP + FMN  (cytosol)

8. ATP:FMN adenylyltransferase, EC 2.7.7.2
   ATP + FMN → PPi + FAD  (cytosol)

9. Riboflavin-5-phosphate phosphohydrolase (acid optimum), EC 3.1.3.2
   H2O + FMN → Phosphate + H+ + Riboflavin  (cytosol)

10. 3,4-Dihydroxy-2-butanone 4-phosphate synthase, EC 4.1.99.12
   D-Ribulose5-phosphate → Formate + H+ + 3-4-dihydroxy-2-butanone4-phosphate  (cytosol)

Subsystem: Riboflavin metabolism